Cobalamin transport and metabolism - Flagellimonas marinaquae
KEGG pathway maqi04980
Organism: Flagellimonas marinaquae (Prokaryotes > Bacteria > Bacteroidota > Flagellimonas)
Genes are placed on KEGG's reference pathway by orthology. The organism may not use every step.
Class: Organismal Systems > Digestive system

## Interactions and regulation (reference wiring, genes placed by orthology)
* LDL77_03195 [MMAB] activates Cob(II)alamin by binding.
* Cobamide coenzyme activates scpA/LDL77_02870 [MUT].
* Cobamide coenzyme binds meaB.
* meaB binds scpA/LDL77_02870 [MUT].

## Genes
* LDL77_03195: cob(I)yrinic acid a,c-diamide adenosyltransferase [K00798; EC 2.5.1.17]
* meaB (LDL77_03245): methylmalonyl Co-A mutase-associated GTPase MeaB [K07588; EC 3.6.5.-]
* LDL77_02870: methylmalonyl-CoA mutase subunit beta [K01847; EC 5.4.99.2]
* scpA (LDL77_02875): methylmalonyl-CoA mutase [K01847; EC 5.4.99.2]
* metH (LDL77_12445): methionine synthase [K00548; EC 2.1.1.13]
* LDL77_12440: homocysteine S-methyltransferase family protein [K00548; EC 2.1.1.13]
